phytosterol biosynthesis (plants)

Organism: Zea mays Tzi8
Source: MaizeGDB_E2P2_Tzi8 E2P2 pathway table (computationally predicted pathway/genome database)

Reactions in order:
[epoxysqualene biosynthesis]
1. 2 (2E,6E)-farnesyl diphosphate + NAD(P)H + H+ <=> squalene + 2 diphosphate + NAD(P)+ (EC 2.5.1.21; RXN-13162)
   enzyme: squalene synthase, encoded by Zm00042ab062820, Zm00042ab221800
2. squalene + dioxygen + a reduced [NADPH-hemoprotein reductase] => (3S)-2,3-epoxy-2,3-dihydrosqualene + H2O + an oxidized [NADPH-hemoprotein reductase] (EC 1.14.14.17; SQUALENE-MONOOXYGENASE-RXN)
   enzyme: squalene monooxygenase, encoded by Zm00042ab009960, Zm00042ab417430
3. (3S)-2,3-epoxy-2,3-dihydrosqualene => cycloartenol (EC 5.4.99.8; CYCLOARTENOL-SYNTHASE-RXN)
   enzyme: cycloartenol synthase, encoded by Zm00042ab217430, Zm00042ab241660, Zm00042ab351710, Zm00042ab351730, Zm00042ab433940
4. S-adenosyl-L-methionine + cycloartenol => H+ + S-adenosyl-L-homocysteine + 24-methylenecycloartanol (EC 2.1.1.41; RXN-4021)
   enzyme: sterol 24-C-methyltransferase, encoded by Zm00042ab000400, Zm00042ab025540, Zm00042ab093460, Zm00042ab111710, Zm00042ab221670, Zm00042ab221680, Zm00042ab316810, Zm00042ab389490
5. 24-methylenecycloartanol + NADH + dioxygen + H+ => 4α-hydroxymethyl,4β,14α-dimethyl-9β,19-cyclo-5α-ergost-24(24^1)-en-3β-ol + NAD+ + H2O (EC 1.14.13; RXN-11926)
   no enzyme is linked to this step in the database
6. 4α-hydroxymethyl,4β,14α-dimethyl-9β,19-cyclo-5α-ergost-24(24^1)-en-3β-ol + NADH + dioxygen + H+ => 4α-formyl,4β,14α-dimethyl-9β,19-cyclo-5α-ergost-24(24^1)-en-3β-ol + NAD+ + 2 H2O (EC 1.14.13; RXN-11925)
   no enzyme is linked to this step in the database
7. 4α-formyl,4β,14α-dimethyl-9β,19-cyclo-5α-ergost-24(24^1)-en-3β-ol + NADH + dioxygen => 4α-carboxy-4β,14α-dimethyl-9β,19-cyclo-5α-ergost-24(24^1)-en-3β-ol + NAD+ + H2O (EC 1.14.13; RXN-11927)
   no enzyme is linked to this step in the database
8. 4α-carboxy-4β,14α-dimethyl-9β,19-cyclo-5α-ergost-24(24^1)-en-3β-ol + NAD+ => cycloeucalenone + NADH + CO2 (EC 1.1.1.eh; RXN-11928)
   no enzyme is linked to this step in the database
9. cycloeucalenone + NADPH + H+ => cycloeucalenol + NADP+ (EC 1.1.1.270; RXN-11929)
   no enzyme is linked to this step in the database
10. cycloeucalenol => obtusifoliol (EC 5.5.1.9; CYCLOEUCALENOL-CYCLOISOMERASE-RXN)
   enzyme: cycloeucalenol cycloisomerase, encoded by Zm00042ab277440
11. obtusifoliol + 3 dioxygen + 3 reduced [NADPH-hemoprotein reductase] => 4α-methyl-5α-ergosta-8,14,24(28)-trien-3β-ol + formate + 4 H2O + 3 oxidized [NADPH-hemoprotein reductase] + H+ (EC 1.14.14.154; 1.14.13.70-RXN)
   no enzyme is linked to this step in the database
12. 4α-methyl-5α-ergosta-8,14,24(28)-trien-3β-ol + NADPH + H+ => 4α-methyl-5α-ergosta-8,24-dien-3β-ol + NADP+ (EC 1.3.1.70; RXN-4144)
   enzyme: Delta(14)-sterol reductase, encoded by Zm00042ab112310
13. 4α-methyl-5α-ergosta-8,24-dien-3β-ol => 24-methylenelophenol (EC 5.3.3.5; RXN-4161)
   no enzyme is linked to this step in the database
14. S-adenosyl-L-methionine + 24-methylenelophenol => H+ + 24-ethylidenelophenol + S-adenosyl-L-homocysteine (EC 2.1.1.143; 2.1.1.143-RXN)
   enzyme: 24-methylenesterol C-methyltransferase, encoded by Zm00042ab003220, Zm00042ab043140, Zm00042ab421130
15. 24-ethylidenelophenol + NADH + dioxygen + H+ => 4α-hydroxymethyl-stigmasta-7,24(24^1)-dien-3β-ol + NAD+ + H2O (EC 1.14.13; RXN-11935)
   no enzyme is linked to this step in the database
16. 4α-hydroxymethyl-stigmasta-7,24(24^1)-dien-3β-ol + NADH + dioxygen + H+ => 4α-formyl-stigmasta-7,24(24^1)-dien-3β-ol + NAD+ + 2 H2O (EC 1.14.13; RXN-11936)
   no enzyme is linked to this step in the database
17. 4α-formyl-stigmasta-7,24(24^1)-dien-3β-ol + NADH + dioxygen => 4α-carboxy-stigmasta-7,24(24^1)-dien-3β-ol + NAD+ + H2O (EC 1.14.13; RXN-11937)
   no enzyme is linked to this step in the database
18. 4α-carboxy-stigmasta-7,24(24^1)-dien-3β-ol + NAD+ => avenastenone + NADH + CO2 (EC 1.1.1.eh; RXN-11938)
   no enzyme is linked to this step in the database
19. avenastenone + NADPH + H+ => avenasterol + NADP+ (EC 1.1.1.270; RXN-11939)
   no enzyme is linked to this step in the database
20. avenasterol + 2 ferrocytochrome b5 + dioxygen + 2 H+ => 5-dehydroavenasterol + 2 ferricytochrome b5 + 2 H2O (EC 1.14.19.20; RXN-4209)
   enzyme: Delta(7)-sterol 5(6)-desaturase, encoded by Zm00042ab128220, Zm00042ab350670
21. 5-dehydroavenasterol + NADPH + H+ => isofucosterol + NADP+ (EC 1.3.1.21; RXN-4210)
   no enzyme is linked to this step in the database
22. isofucosterol => Δ24-25-sitosterol (RXN-4221)
   no enzyme is linked to this step in the database
23. Δ24-25-sitosterol + H+ + NADPH => sitosterol + NADP+ (RXN-4224)
   no enzyme is linked to this step in the database
24. sitosterol + a reduced [NADPH-hemoprotein reductase] + dioxygen => stigmasterol + an oxidized [NADPH-hemoprotein reductase] + 2 H2O (EC 1.14.19.41; RXN-4243)
   enzyme: sterol 22-desaturase, encoded by Zm00042ab123140
25. 24-methylenelophenol + dioxygen + NADH + H+ => 4α-hydroxymethyl-ergosta-7,24(24^1)-dien-3β-ol + NAD+ + H2O (EC 1.14.13; RXN-11930)
   no enzyme is linked to this step in the database
   follows step 13
26. 4α-hydroxymethyl-ergosta-7,24(24^1)-dien-3β-ol + dioxygen + NADH + H+ => 4α-formyl-ergosta-7,24(24^1)-dien-3β-ol + NAD+ + 2 H2O (EC 1.14.13; RXN-11931)
   no enzyme is linked to this step in the database
27. 4α-formyl-ergosta-7,24(24^1)-dien-3β-ol + dioxygen + NADH => 4α-carboxy-ergosta-7,24(24^1)-dien-3β-ol + NAD+ + H2O (EC 1.14.13; RXN-11932)
   no enzyme is linked to this step in the database
28. 4α-carboxy-ergosta-7,24(24^1)-dien-3β-ol + NAD+ => episterone + NADH + CO2 (EC 1.1.1.eh; RXN-11933)
   no enzyme is linked to this step in the database
29. episterone + NADPH + H+ => episterol + NADP+ (EC 1.1.1; RXN-11934)
   no enzyme is linked to this step in the database
30. episterol + dioxygen + 2 ferrocytochrome b5 + 2 H+ => ergosta-5,7,24(28)-trien-3β-ol + 2 H2O + 2 ferricytochrome b5 (EC 1.14.19.20; RXN3O-218)
   no enzyme is linked to this step in the database
31. ergosta-5,7,24(28)-trien-3β-ol + NADPH + H+ => 24-methylenecholesterol + NADP+ (EC 1.3.1.21; RXN-707)
   enzyme: 7-dehydrocholesterol reductase, encoded by Zm00042ab251480
32. 24-methylenecholesterol => 24-methyldesmosterol (RXN-4222)
   no enzyme is linked to this step in the database
33. 24-methyldesmosterol + a reduced two electron carrier => 24-epi-campesterol + an oxidized electron carrier (EC 1.3; RXN-8353)
   no enzyme is linked to this step in the database
34. 24-epi-campesterol + NADPH + H+ + dioxygen => brassicasterol + NADP+ + 2 H2O (EC 1.14.19.41; RXN-8352)
   no enzyme is linked to this step in the database
35. H+ + 24-methyldesmosterol + NADPH => campesterol + NADP+ (EC 1.3; RXN-708)
   no enzyme is linked to this step in the database
   follows step 32
36. campesterol + NADP+ => H+ + crinosterol + NADPH (EC 1.3.1; RXN-4242)
   no enzyme is linked to this step in the database

Genes (26): Zm00042ab062820, Zm00042ab221800, Zm00042ab009960, Zm00042ab417430, Zm00042ab217430, Zm00042ab241660, Zm00042ab351710, Zm00042ab351730, Zm00042ab433940, Zm00042ab000400, Zm00042ab025540, Zm00042ab093460, Zm00042ab111710, Zm00042ab221670, Zm00042ab221680, Zm00042ab316810, Zm00042ab389490, Zm00042ab277440, Zm00042ab112310, Zm00042ab003220, Zm00042ab043140, Zm00042ab421130, Zm00042ab128220, Zm00042ab350670, Zm00042ab123140, Zm00042ab251480

Identifier: PWY-2541
Pathway class: Triterpenoid Biosynthesis; Sterol Biosynthesis
Sub-pathways: epoxysqualene biosynthesis
Linked pathways: (2E,6E)-farnesyl diphosphate -> trans, trans-farnesyl diphosphate biosynthesis; campesterol -> brassinosteroid biosynthesis II -> brassinosteroid biosynthesis I
Evidence in the reference record: experimental
References: PMID 15377227, 9927639, 15078327, 10356290, 12215500, 11319028, 12100483

Summary (from the reference record of this pathway):
General Background Sterols are isoprenoid-derived molecules that have essential functions in eukaryotes in general, and in higher plants in particular. In vertebrates cholesterol is by far the major sterol, whereas a mixture of various sterols is present in higher plants: sitosterol (usually predominant), stigmasterol, campesterol, isofucosterol, brassicasterol and cholesterol. Sterols are present in three forms: free sterols (the major form with a free 3β-hydroxyl), steryl esters and steryl glucosides. Free sterols are integral components of the membrane lipid bilayer and thus interact with some molecular species of phosphoglycero(sphingo) lipids. The extent of this interaction plays a functional role in the regulation of membrane fluidity and permeability. Sterols have also been shown to play important roles in embryonic development of vertebrates and the formation of membrane microdomains (rafts), which may constitute signaling centers for multiple pathways [PMID 11278759]. Finally, sterols are precursors of compounds with a high physiological activity such as brassinosteroids, an important class of plant hormones involved in growth and development [PMID 8602526], ecdysteroids in invertebrates [PMID 7791536] and plants, and antheridiol and oogoniols, sexual pheromones of aquatic fungi belonging to the saprolegniale class [PMID 1913877]. In plants: The sterol biosynthesis pathway is essentially linear until reaching 24-methylene lophenol, with a bifurcation downstream of this compound that results in two main pathways leading to 24-methyl- and 24-ethyl-sterols. The simplicity of this pathway is essentially due to i) the relatively high substrate specificity of most enzymes from the postsqualene segment of the biosynthetic chain and ii) to the channeling of substrates/products through microdomains of the endoplasmic reticulum [PMID 15377227]. A number of minor sterols have been detected suggesting that in addition to the main sterol biosynthesis pathway depicted here a number of side pathways exist. Those compounds remain largely undetected until sterol biosynthesis inhibitors are used or genes encoding various enzymes of the biosynthesis pathways are mutated. Our knowledge of the sterol biosynthesis pathway in plants results largely from the study of Arabidopsis thaliana mutants and through detecting the accumulated intermediates and/or functional complementation of the mutant phenotypes with wild type genes. Key Notes on the Enzymes: i) Of the many enzymes involved in the sterol biosynthesis pathway, very few have been purified to homogeneity. Nonetheless many genes encoding those proteins have been cloned in Arabidopsis and have been expressed in heterologous systems where the substrate specificity of the corresponding enzymes has been assessed (see individual comments on particular enzymes). ii) One of the major rate-limiting steps of this pathway is the C-24 methylation of cycloartenol catalyzed by sterol methyltransferases 1 (SMT1). iii) The obtusifoliol 14α-demethylase OBT14DM (CYP51) from Zea mays (corn) has been described as a major potential herbicide target.
